Organism: Saccharomyces arboricola H-6. Proteins placed by automatic annotation (unreviewed entries).

Member: glycogen(starch) synthase (EC 2.4.1.11). Genes: SU7_2292 (J8Q4J9), SU7_1003 (J8Q8G6)
  [(1->4)-alpha-D-glucosyl](n) + UDP-alpha-D-glucose = [(1->4)-alpha-D-glucosyl](n+1) + UDP + H(+) [RHEA:18549]
Other members. Genes: SU7_0830 (J8Q932)

Pathway: glycogen biosynthesis (glycan biosynthesis) in Saccharomyces arboricola H-6.
